# Protein homeostasis > ubiquitin-proteasome system > N-degron pathways > Pro/N-degron pathway > GID ubiquitination complex > deubiquitinase component (GID6/UBP14)

Organism: Carica papaya
Source: MapMan bin assignment (PLAZA 5.0)

Genes assigned to this bin (1):
- Cpa.g.sc12.20

Identifier: 19.2.1.3.1.6
Parent bin: Protein homeostasis > ubiquitin-proteasome system > N-degron pathways > Pro/N-degron pathway > GID ubiquitination complex
